Organism: Saezia sanguinis. Proteins placed by automatic annotation (unreviewed entries).

Sub-pathway: D-alanine from L-alanine
Step 1 of 1: alanine racemase (EC 5.1.1.1). Genes: dadX (CUZ56_01020, A0A433SEA6)
  L-alanine = D-alanine [RHEA:20249]

Pathway: D-alanine biosynthesis (amino-acid biosynthesis) in Saezia sanguinis.
